Fatty acid biosynthesis in Brenneria corticis

Class: Lipid metabolism. Proteins placed by automatic annotation (unreviewed entries).

Member: enoyl-[acyl-carrier-protein] reductase (NADH) (EC 1.3.1.9). Genes: fabI (DDT56_09770, A0A2U1U402)
  a 2,3-saturated acyl-[ACP] + NAD(+) = a (2E)-enoyl-[ACP] + NADH + H(+) [RHEA:10240]
Member: beta-ketoacyl-[acyl-carrier-protein] synthase III (EC 2.3.1.180). Genes: fabH (DDT56_19310, A0A2U1TQ30)
  malonyl-[ACP] + acetyl-CoA + H(+) = 3-oxobutanoyl-[ACP] + CO2 + CoA [RHEA:12080]
Member: 3-hydroxyacyl-[acyl-carrier-protein] dehydratase (EC 4.2.1.59); 3-oxoacyl-[acyl-carrier-protein] reductase (EC 1.1.1.100); beta-ketoacyl-[acyl-carrier-protein] synthase I (EC 2.3.1.41); enoyl-[acyl-carrier-protein] reductase (NADPH, Re-specific) (EC 1.3.1.39); enoyl-[acyl-carrier-protein] reductase (EC 1.3.1.104); oleoyl-[acyl-carrier-protein] hydrolase (EC 3.1.2.14); [acyl-carrier-protein] S-acetyltransferase (EC 2.3.1.38). Genes: DDT56_14025 (A0A2U1TX96)
  a (3R)-hydroxyacyl-[ACP] = a (2E)-enoyl-[ACP] + H2O [RHEA:13097]
  (3R)-hydroxydecanoyl-[ACP] = (2E)-decenoyl-[ACP] + H2O [RHEA:41860]
  a (3R)-hydroxyacyl-[ACP] + NADP(+) = a 3-oxoacyl-[ACP] + NADPH + H(+) [RHEA:17397]
  a fatty acyl-[ACP] + malonyl-[ACP] + H(+) = a 3-oxoacyl-[ACP] + holo-[ACP] + CO2 [RHEA:22836]
  octanoyl-[ACP] + malonyl-[ACP] + H(+) = 3-oxodecanoyl-[ACP] + holo-[ACP] + CO2 [RHEA:41852]
  dodecanoyl-[ACP] + malonyl-[ACP] + H(+) = 3-oxotetradecanoyl-[ACP] + holo-[ACP] + CO2 [RHEA:41884]
  hexanoyl-[ACP] + malonyl-[ACP] + H(+) = 3-oxooctanoyl-[ACP] + holo-[ACP] + CO2 [RHEA:41836]
  decanoyl-[ACP] + malonyl-[ACP] + H(+) = 3-oxododecanoyl-[ACP] + holo-[ACP] + CO2 [RHEA:41868]
  tetradecanoyl-[ACP] + malonyl-[ACP] + H(+) = 3-oxohexadecanoyl-[ACP] + holo-[ACP] + CO2 [RHEA:41900]
  butanoyl-[ACP] + malonyl-[ACP] + H(+) = 3-oxohexanoyl-[ACP] + holo-[ACP] + CO2 [RHEA:41820]
  a 2,3-saturated acyl-[ACP] + NADP(+) = a (2E)-enoyl-[ACP] + NADPH + H(+) [RHEA:22564]
  (3R)-hydroxyhexadecanoyl-[ACP] = (2E)-hexadecenoyl-[ACP] + H2O [RHEA:41908]
  (3R)-hydroxyoctanoyl-[ACP] = (2E)-octenoyl-[ACP] + H2O [RHEA:41844]
  (3R)-hydroxydodecanoyl-[ACP] = (2E)-dodecenoyl-[ACP] + H2O [RHEA:41876]
  3-oxohexadecanoyl-[ACP] + NADPH + H(+) = (3R)-hydroxyhexadecanoyl-[ACP] + NADP(+) [RHEA:41904]
  3-oxohexanoyl-[ACP] + NADPH + H(+) = (3R)-hydroxyhexanoyl-[ACP] + NADP(+) [RHEA:41824]
  hexadecanoyl-[ACP] + malonyl-[ACP] + H(+) = 3-oxooctadecanoyl-[ACP] + holo-[ACP] + CO2 [RHEA:41916]
  (3R)-hydroxyhexanoyl-[ACP] = (2E)-hexenoyl-[ACP] + H2O [RHEA:41828]
  3-oxodecanoyl-[ACP] + NADPH + H(+) = (3R)-hydroxydecanoyl-[ACP] + NADP(+) [RHEA:41856]
  3-oxobutanoyl-[ACP] + NADPH + H(+) = (3R)-hydroxybutanoyl-[ACP] + NADP(+) [RHEA:41804]
  (3R)-hydroxybutanoyl-[ACP] = (2E)-butenoyl-[ACP] + H2O [RHEA:41808]
  3-oxooctanoyl-[ACP] + NADPH + H(+) = (3R)-hydroxyoctanoyl-[ACP] + NADP(+) [RHEA:41840]
  (2E)-butenoyl-[ACP] + NADPH + H(+) = butanoyl-[ACP] + NADP(+) [RHEA:41812]
  (3R)-hydroxytetradecanoyl-[ACP] = (2E)-tetradecenoyl-[ACP] + H2O [RHEA:41892]
  (2E)-tetradecenoyl-[ACP] + NADPH + H(+) = tetradecanoyl-[ACP] + NADP(+) [RHEA:41896]
  (2E)-hexenoyl-[ACP] + NADPH + H(+) = hexanoyl-[ACP] + NADP(+) [RHEA:41832]
  (2E)-hexadecenoyl-[ACP] + NADPH + H(+) = hexadecanoyl-[ACP] + NADP(+) [RHEA:41912]
  (2E)-octadecenoyl-[ACP] + NADPH + H(+) = octadecanoyl-[ACP] + NADP(+) [RHEA:41928]
  (2E)-decenoyl-[ACP] + NADPH + H(+) = decanoyl-[ACP] + NADP(+) [RHEA:41864]
  (2E)-dodecenoyl-[ACP] + NADPH + H(+) = dodecanoyl-[ACP] + NADP(+) [RHEA:41880]
  (2E)-octenoyl-[ACP] + NADPH + H(+) = octanoyl-[ACP] + NADP(+) [RHEA:41848]
  (3R)-hydroxyoctadecanoyl-[ACP] = (2E)-octadecenoyl-[ACP] + H2O [RHEA:41924]
  3-oxooctadecanoyl-[ACP] + NADPH + H(+) = (3R)-hydroxyoctadecanoyl-[ACP] + NADP(+) [RHEA:41920]
  hexadecanoyl-[ACP] + H2O = hexadecanoate + holo-[ACP] + H(+) [RHEA:41932]
  holo-[ACP] + acetyl-CoA = acetyl-[ACP] + CoA [RHEA:41788]
  acetyl-[ACP] + malonyl-[ACP] + H(+) = 3-oxobutanoyl-[ACP] + holo-[ACP] + CO2 [RHEA:41800]
  3-oxotetradecanoyl-[ACP] + NADPH + H(+) = (3R)-hydroxytetradecanoyl-[ACP] + NADP(+) [RHEA:41888]
  3-oxododecanoyl-[ACP] + NADPH + H(+) = (3R)-hydroxydodecanoyl-[ACP] + NADP(+) [RHEA:41872]
  tetradecanoyl-[ACP] + H2O = tetradecanoate + holo-[ACP] + H(+) [RHEA:30123]
Member: 3-hydroxyacyl-[acyl-carrier-protein] dehydratase (EC 4.2.1.59); trans-2-decenoyl-[acyl-carrier-protein] isomerase (EC 5.3.3.14). Genes: fabA (DDT56_19545, A0A2U1TQ67)
  a (3R)-hydroxyacyl-[ACP] = a (2E)-enoyl-[ACP] + H2O [RHEA:13097]
  (3R)-hydroxydecanoyl-[ACP] = (2E)-decenoyl-[ACP] + H2O [RHEA:41860]
  (2E)-decenoyl-[ACP] = (3Z)-decenoyl-[ACP] [RHEA:23568]
Member: 3-oxoacyl-[acyl-carrier-protein] reductase (EC 1.1.1.100). Genes: DDT56_19300 (A0A2U1TQ26)
  a (3R)-hydroxyacyl-[ACP] + NADP(+) = a 3-oxoacyl-[ACP] + NADPH + H(+) [RHEA:17397]
Member: beta-ketoacyl-[acyl-carrier-protein] synthase I (EC 2.3.1.41). Genes: DDT56_10520 (A0A2U1U2R4)
  a fatty acyl-[ACP] + malonyl-[ACP] + H(+) = a 3-oxoacyl-[ACP] + holo-[ACP] + CO2 [RHEA:22836]
  (3Z)-decenoyl-[ACP] + malonyl-[ACP] + H(+) = 3-oxo-(5Z)-dodecenoyl-[ACP] + holo-[ACP] + CO2 [RHEA:54940]
Member: beta-ketoacyl-[acyl-carrier-protein] synthase I (EC 2.3.1.41); beta-ketoacyl-[acyl-carrier-protein] synthase II (EC 2.3.1.179). Genes: DDT56_19290 (A0A2U1TQ19)
  a fatty acyl-[ACP] + malonyl-[ACP] + H(+) = a 3-oxoacyl-[ACP] + holo-[ACP] + CO2 [RHEA:22836]
  (9Z)-hexadecenoyl-[ACP] + malonyl-[ACP] + H(+) = 3-oxo-(11Z)-octadecenoyl-[ACP] + holo-[ACP] + CO2 [RHEA:55040]
Member: [acyl-carrier-protein] S-malonyltransferase (EC 2.3.1.39). Genes: fabD (DDT56_19305, A0A2U1TQ22)
  holo-[ACP] + malonyl-CoA = malonyl-[ACP] + CoA [RHEA:41792]
Other members. Genes: acpP (DDT56_19295, A0A2U1TQ59), DDT56_16210 (A0A2U1TU90), DDT56_14030 (A0A2U1TX88), DDT56_04325 (A0A2U1U8V6), DDT56_00215 (A0A2U1UCP1), DDT56_00230 (A0A2U1UCP8)
